One subsystem of EMBL GEMs Acinetobacter populi PBJ7, a genome-scale metabolic model of Acinetobacter populi PBJ7: 3 reactions and 1 gene.
The model file names no subsystems; reactions are grouped by the subsystem or pathway that their identifiers have in BiGG, VMH, KEGG or MetaCyc, so a group may be only a fragment of its pathway.

1. DCTP deaminase, EC 3.5.4.13
   CTP + H+ + H2O → Ammonium + UTP  (cytosol)
   Genes: WP_087619048.1

2. ITP:cytidine 5'-phosphotransferase, EC 2.7.1.48
   Cytidine + ITP → CMP + H+ + IDP  (cytosol)

3. Uridine kinase (ITP:Uridine), EC 2.7.1.48
   ITP + Uridine → H+ + IDP + UMP  (cytosol)

Subsystem: Pyrimidine metabolism